# Cationic antimicrobial peptide (CAMP) resistance - Francisella salimarina
KEGG pathway fsr01503
Organism: Francisella salimarina (Prokaryotes > Bacteria > other Gammaproteobacteria > Francisella)
Derived from the reference map by orthology, which does not show that the pathway is active here.
Class: Human Diseases > Drug resistance: antimicrobial

Cationic antimicrobial peptides (CAMPs) play an important role in host defense against microbial infection and are key components of the innate immune response. These are found among all classes of life ranging from prokaryotes to humans. In addition to the natural peptides, thousands of synthetic variants have been produced. CAMPs weaken the integrity of the bacterial inner and outer membranes and subsequently kill bacterial cells. On the other hand, bacteria have developed a number of mechanisms against CAMPs. These resistance mechanisms include decreased affinity to CAMPs by substitution of anionic cell surface constituents with cationic molecules; biosynthesis and crosslinking of cell envelope components; external trapping mechanisms that bind or neutralize the CAMPs by direct secretion of proteins, or the release of CAMPs binding molecules from the host cell surface; membrane efflux pumps; and production of peptidases.

Interactions and regulation (reference wiring, genes placed by orthology):
* Key: -> activation, -| inhibition, => induced expression, =| repressed expression, --- binding, -+- dissociation, ..> indirect effect, -/- lost interaction, ... state change.
* KQR59_08460 [acrA] --- KQR59_08465 [acrB]
* the complex of KQR59_08460 [acrA] + KQR59_08465 [acrB] --- KQR59_08955 [tolC]
* lpxA -> KDO2-lipid A

Genes:
* KQR59_00385: phosphoethanolamine--lipid [K03760; EC 2.7.8.43]
* KQR59_08460: efflux RND transporter periplasmic adaptor subunit [K03585]
* KQR59_08465: efflux RND transporter permease subunit [K18138]
* KQR59_08955: TolC family protein [K12340]
* lpxA (KQR59_07695): acyl-ACP--UDP-N-acetylglucosamine O-acyltransferase [K00677; EC 2.3.1.129]
